Citrate cycle (TCA cycle) - Arcanobacterium pinnipediorum
KEGG pathway apii00020
Organism: Arcanobacterium pinnipediorum (Prokaryotes > Bacteria > Actinomycetota > Arcanobacterium)
The steps and any description are KEGG's general ones. This genome's genes are matched to them by orthology.
Class: Metabolism > Carbohydrate metabolism

The citrate cycle (TCA cycle, Krebs cycle) is an important aerobic pathway for the final steps of the oxidation of carbohydrates and fatty acids. The cycle starts with acetyl-CoA, the activated form of acetate, derived from glycolysis and pyruvate oxidation for carbohydrates and from beta oxidation of fatty acids. The two-carbon acetyl group in acetyl-CoA is transferred to the four-carbon compound of oxaloacetate to form the six-carbon compound of citrate. In a series of reactions two carbons in citrate are oxidized to CO2 and the reaction pathway supplies NADH for use in the oxidative phosphorylation and other metabolic processes. The pathway also supplies important precursor metabolites including 2-oxoglutarate. At the end of the cycle the remaining four-carbon part is transformed back to oxaloacetate. According to the genome sequence data, many organisms seem to lack genes for the full cycle, but contain genes for specific segments.

Citrate cycle (TCA cycle, Krebs cycle) (module M00009, complete in this genome):
1. Acetyl-CoA + Oxaloacetate <=> Citrate. Citrate + CoA <=> Acetyl-CoA + H2O + Oxaloacetate (R00351, EC 2.3.3.1). Catalysed by citrate synthase: NG665_07045.
2. Citrate <=> Isocitrate. Citrate <=> cis-Aconitate + H2O (R01325, EC 4.2.1.3). Catalysed by aconitate hydratase A / 2-methylisocitrate dehydratase: acnA (NG665_03990). Then: Isocitrate <=> cis-Aconitate + H2O (R01900, EC 4.2.1.3). Catalysed by aconitate hydratase A / 2-methylisocitrate dehydratase: acnA. Alternatively: Citrate <=> Isocitrate (R01324, EC 4.2.1.3). Catalysed by aconitate hydratase A / 2-methylisocitrate dehydratase: acnA.
3. Isocitrate => 2-Oxoglutarate. Isocitrate + NADP+ <=> Oxalosuccinate + NADPH + H+ (R01899, EC 1.1.1.42). Catalysed by isocitrate dehydrogenase: NG665_07135. Then: Oxalosuccinate <=> 2-Oxoglutarate + CO2 (R00268, EC 1.1.1.42). Catalysed by isocitrate dehydrogenase: NG665_07135. Alternatively: Isocitrate + NADP+ <=> 2-Oxoglutarate + CO2 + NADPH + H+ (R00267, EC 1.1.1.42). Catalysed by isocitrate dehydrogenase: NG665_07135.
4. 2-Oxoglutarate + Enzyme N6-(lipoyl)lysine => [Dihydrolipoyllysine-residue succinyltransferase] S-succinyldihydrolipoyllysine. 2-Oxoglutarate + Thiamin diphosphate <=> 3-Carboxy-1-hydroxypropyl-ThPP + CO2 (R00621, EC 1.2.4.2). Catalysed by multifunctional 2-oxoglutarate metabolism enzyme: NG665_01520. Then: 3-Carboxy-1-hydroxypropyl-ThPP + Enzyme N6-(lipoyl)lysine <=> [Dihydrolipoyllysine-residue succinyltransferase] S-succinyldihydrolipoyllysine + Thiamin diphosphate (R03316, EC 1.2.4.2). Catalysed by multifunctional 2-oxoglutarate metabolism enzyme: NG665_01520. Alternatively: 2-Oxoglutarate + Enzyme N6-(lipoyl)lysine <=> [Dihydrolipoyllysine-residue succinyltransferase] S-succinyldihydrolipoyllysine + CO2 (R01700, EC 1.2.4.2). Catalysed by multifunctional 2-oxoglutarate metabolism enzyme: NG665_01520.
5. [Dihydrolipoyllysine-residue succinyltransferase] S-succinyldihydrolipoyllysine <=> Succinyl-CoA + Enzyme N6-(dihydrolipoyl)lysine. Succinyl-CoA + Enzyme N6-(dihydrolipoyl)lysine <=> CoA + [Dihydrolipoyllysine-residue succinyltransferase] S-succinyldihydrolipoyllysine (R02570, EC 2.3.1.61). Catalysed by multifunctional 2-oxoglutarate metabolism enzyme: NG665_01520.
6. Enzyme N6-(dihydrolipoyl)lysine <=> Enzyme N6-(lipoyl)lysine. Enzyme N6-(dihydrolipoyl)lysine + NAD+ <=> Enzyme N6-(lipoyl)lysine + NADH + H+ (R07618, EC 1.8.1.4). Catalysed by dihydrolipoyl dehydrogenase: lpdA (NG665_03740).
7. Succinyl-CoA <=> Succinate. ATP + Succinate + CoA <=> ADP + Orthophosphate + Succinyl-CoA (R00405, EC 6.2.1.5). Catalysed by succinyl-CoA synthetase alpha subunit: sucD (NG665_06295); succinyl-CoA synthetase beta subunit: sucC (NG665_06300).
8. Succinate <=> Fumarate. Quinone + Succinate <=> Hydroquinone + Fumarate (R02164, EC 1.3.5.1). Catalysed by succinate dehydrogenase flavoprotein subunit: NG665_06585; succinate dehydrogenase iron-sulfur subunit: NG665_06580; succinate dehydrogenase cytochrome b subunit: NG665_06590.
9. Fumarate <=> (S)-Malate. (S)-Malate <=> Fumarate + H2O (R01082, EC 4.2.1.2). Catalysed by fumarate hydratase, class II: NG665_06535.
10. (S)-Malate <=> Oxaloacetate. (S)-Malate + NAD+ <=> Oxaloacetate + NADH + H+ (R00342, EC 1.1.1.37). Catalysed by malate dehydrogenase: NG665_06260.

Pyruvate oxidation, pyruvate => acetyl-CoA (module M00307, complete in this genome):
1. Pyruvate + Thiamin diphosphate => 2-(alpha-Hydroxyethyl)thiamine diphosphate. Pyruvate + Thiamin diphosphate <=> 2-(alpha-Hydroxyethyl)thiamine diphosphate + CO2 (R00014, EC 1.2.4.1). Catalysed by pyruvate dehydrogenase E1 component: aceE (NG665_03625).
2. 2-(alpha-Hydroxyethyl)thiamine diphosphate + Enzyme N6-(lipoyl)lysine <=> [Dihydrolipoyllysine-residue acetyltransferase] S-acetyldihydrolipoyllysine + Thiamin diphosphate (R03270, EC 1.2.4.1). Catalysed by pyruvate dehydrogenase E1 component: aceE.
3. [Dihydrolipoyllysine-residue acetyltransferase] S-acetyldihydrolipoyllysine <=> Acetyl-CoA + Enzyme N6-(dihydrolipoyl)lysine. Acetyl-CoA + Enzyme N6-(dihydrolipoyl)lysine <=> CoA + [Dihydrolipoyllysine-residue acetyltransferase] S-acetyldihydrolipoyllysine (R02569, EC 2.3.1.12). Catalysed by pyruvate dehydrogenase E2 component (dihydrolipoyllysine-residue acetyltransferase): sucB (NG665_03735).
Alternative to steps 1-3: Pyruvate => Acetyl-CoA. Pyruvate + CoA + NAD+ <=> Acetyl-CoA + CO2 + NADH + H+ (R00209, EC 1.2.1.104). Catalysed by pyruvate dehydrogenase E1 component: aceE; dihydrolipoyl dehydrogenase: lpdA; pyruvate dehydrogenase E2 component (dihydrolipoyllysine-residue acetyltransferase): sucB.
4. Enzyme N6-(dihydrolipoyl)lysine <=> Enzyme N6-(lipoyl)lysine. Reaction R07618 (lpdA), as in step 6 of module M00009.

Further reactions:
Oxaloacetate => Phosphoenolpyruvate. GTP + Oxaloacetate <=> GDP + Phosphoenolpyruvate + CO2 (R00431, EC 4.1.1.32). Catalysed by phosphoenolpyruvate carboxykinase (GTP): NG665_00855, NG665_02645.
Oxaloacetate => Phosphoenolpyruvate. ITP + Oxaloacetate <=> IDP + Phosphoenolpyruvate + CO2 (R00726, EC 4.1.1.32). Catalysed by phosphoenolpyruvate carboxykinase (GTP): NG665_00855, NG665_02645.

Modules complete in this genome:
Citrate cycle, first carbon oxidation, oxaloacetate => 2-oxoglutarate (M00010)
Citrate cycle, second carbon oxidation, 2-oxoglutarate => oxaloacetate (M00011)
Citrate cycle (TCA cycle, Krebs cycle) (M00009)
Pyruvate oxidation, pyruvate => acetyl-CoA (M00307)
